# Cell wall organisation > hemicellulose > xyloglucan > modification and degradation > 1,2-beta-galactosidase

Organism: Allium sativum
Source: MapMan bin assignment (PLAZA 5.0)

Genes assigned to this bin (1):
- Asa1G00564

Identifier: 21.2.1.2.4
Parent bin: Cell wall organisation > hemicellulose > xyloglucan > modification and degradation
